Organism: Marinobacter nauticus ATCC 49840, genome GCF_000284615.1 (Gammaproteobacteria); 9 of 12 orthologous groups of one pathway present.

- RlmE, 23S rRNA U2552 (ribose-2'-O)-methylase RlmE/FtsJ (COG0293; EC 2.1.1.166): MARHY_RS01685 (WP_041654491.1, 207 aa)
  uridine(2552) in 23S rRNA + S-adenosyl-L-methionine = 2'-O-methyluridine(2552) in 23S rRNA + S-adenosyl-L-homocysteine + H(+)
- RlmH, 23S rRNA pseudoU1915 N3-methylase RlmH (COG1576; EC 2.1.1.177): MARHY_RS03990 (WP_014420663.1, 156 aa)
  pseudouridine(1915) in 23S rRNA + S-adenosyl-L-methionine = N(3)-methylpseudouridine(1915) in 23S rRNA + S-adenosyl-L-homocysteine + H(+)
- RlmJ, 23S rRNA A2030 N6-methylase RlmJ (COG2961; EC 2.1.1.266): MARHY_RS12995 (WP_014422196.1, 280 aa)
  adenosine(2030) in 23S rRNA + S-adenosyl-L-methionine = N(6)-methyladenosine(2030) in 23S rRNA + S-adenosyl-L-homocysteine + H(+)
- RlmK, 23S rRNA G2069 N7-methylase RlmK or C1962 C5-methylase RlmI (COG1092; EC 2.1.1.264): MARHY_RS03275 (WP_011784331.1, 398 aa), MARHY_RS10640 (WP_041654791.1, 725 aa)
  guanosine(2069) in 23S rRNA + S-adenosyl-L-methionine = N(2)-methylguanosine(2069) in 23S rRNA + S-adenosyl-L-homocysteine + H(+)
- RlmL, 23S rRNA G2445 N2-methylase RlmL (COG0116; EC 2.1.1.173): MARHY_RS10640 (WP_041654791.1, 725 aa)
  guanosine(2445) in 23S rRNA + S-adenosyl-L-methionine = N(2)-methylguanosine(2445) in 23S rRNA + S-adenosyl-L-homocysteine + H(+)
- RlmM, 23S rRNA C2498 (ribose-2'-O)-methylase RlmM (COG2933; EC 2.1.1.186): MARHY_RS07305 (WP_011785261.1, 358 aa)
  cytidine(2498) in 23S rRNA + S-adenosyl-L-methionine = 2'-O-methylcytidine(2498) in 23S rRNA + S-adenosyl-L-homocysteine + H(+)
- RlmN, 23S rRNA A2503 and tRNA A37 adenine C2-methylase RlmN (COG0820; EC 2.1.1.192): MARHY_RS10240 (WP_011784633.1, 369 aa)
  (1) adenosine(2503) in 23S rRNA + 2 reduced [2Fe-2S]-[ferredoxin] + 2 S-adenosyl-L-methionine = 2-methyladenosine(2503) in 23S rRNA + 5'-deoxyadenosine + L-methionine + 2 oxidized [2Fe-2S]-[ferredoxin] + S-adenosyl-L-homocysteine. (2) adenosine(37) in tRNA + 2 reduced [2Fe-2S]-[ferredoxin] + 2 S-adenosyl-L-methionine = 2-methyladenosine(37) in tRNA + 5'-deoxyadenosine + L-methionine + 2 oxidized [2Fe-2S]-[ferredoxin] + S-adenosyl-L-homocysteine
- RlhA, 23S rRNA C2501 and tRNA U34 5'-hydroxylation protein RlhA/YrrN/YrrO (COG0826): MARHY_RS14485 (WP_022990848.1, 299 aa), MARHY_RS14490 (WP_014422462.1, 331 aa), MARHY_RS14745 (WP_014422510.1, 440 aa)
- RluA, 23S rRNA- or tRNA-specific pseudouridine synthase RluA (COG0564; EC 5.4.99.28;EC 5.4.99.29): MARHY_RS03600 (WP_014420609.1, 325 aa), MARHY_RS05635 (WP_014420945.1, 242 aa), MARHY_RS06830 (WP_014421129.1, 355 aa), MARHY_RS07725 (WP_014421275.1, 267 aa)
  uridine(32) in tRNA = pseudouridine(32) in tRNA; uridine(746) in 23S rRNA = pseudouridine(746) in 23S rRNA
Not found in this genome: RlmF (COG3129), MrnC (COG1939), YhaM (COG3481)

Pathway or system: 23S rRNA modification.
